Protein translocation > chloroplast > thylakoid membrane Tat translocation system > component HCF106
Solanum lycopersicum, MapMan bin assignment (PLAZA 5.0)

Identifier: 23.1.6.3
Parent bin: Protein translocation > chloroplast > thylakoid membrane Tat translocation system

Genes assigned to this bin (1):
- LOC101260611 (sec-independent protein translocase protein TATB, chloroplastic)
